Estradiol 17-beta-dehydrogenase 1 (Retinol dehydrogenase 8, RDH8, UniProt Q9N126)

Organism: Bos taurus
EC: 1.1.1.300

Function:
Retinol dehydrogenase with a clear preference for NADP. Converts all-trans-retinal to all-trans-retinol. May play a role in the regeneration of visual pigment at high light intensity.

Reactions catalysed:
Estradiol + NADP <=> Estrone + NADPH
Estrone + NADPH + Hydrogen Ion <=> Estradiol + NADP
16a-Hydroxyestrone + NADH + Hydrogen Ion <=> Estriol + NAD